# Multi-process regulation > UPR (Unfolded Protein Response) signalling > S1P/S2P-bZIP17/28 pathway > transcription factor protease (S2P)

Organism: Petunia axillaris
Source: MapMan bin assignment (PLAZA 5.0)

Genes assigned to this bin (1):
- Peaxi162Scf00715g00310

Identifier: 27.11.2.2
Parent bin: Multi-process regulation > UPR (Unfolded Protein Response) signalling > S1P/S2P-bZIP17/28 pathway
